Organism: Phormidium yuhuli AB48, genome GCF_023983615.1 (Cyanobacteriota); 7 of 13 orthologous groups of one pathway present.

- PanB, Ketopantoate hydroxymethyltransferase (COG0413; EC 2.1.2.11): NEA10_RS09980 (WP_252665191.1, 269 aa)
  (6R)-5,10-methylene-5,6,7,8-tetrahydrofolate + 3-methyl-2-oxobutanoate + H2O = 2-dehydropantoate + (6S)-5,6,7,8-tetrahydrofolate
- PanE, Ketopantoate reductase (COG1893; EC 1.1.1.169): NEA10_RS01870 (WP_252663519.1, 320 aa)
  (R)-pantoate + NADP(+) = 2-dehydropantoate + NADPH + H(+)
- PanD, Aspartate 1-decarboxylase (COG0853; EC 4.1.1.11): NEA10_RS14425 (WP_252665366.1, 137 aa)
  L-aspartate + H(+) = beta-alanine + CO2
- PanC, Pantothenate synthetase (pantoate--beta-alanine ligase, AMP-forming) (COG0414; EC 6.3.2.1): NEA10_RS08755 (WP_252664961.1, 508 aa)
  (R)-pantoate + beta-alanine + ATP = (R)-pantothenate + AMP + diphosphate + H(+)
- CoaBC, Phosphopantothenoylcysteine synthetase (COG0452; EC 4.1.1.36;EC 6.3.2.5): NEA10_RS05075 (WP_252664173.1, 411 aa)
  N-[(R)-4-phosphopantothenoyl]-L-cysteine + H(+) = (R)-4'-phosphopantetheine + CO2; (R)-4'-phosphopantothenate + L-cysteine + CTP = N-[(R)-4-phosphopantothenoyl]-L-cysteine + CMP + diphosphate + H(+)
- CoaD, Phosphopantetheine adenylyltransferase (COG0669; EC 2.7.7.3): NEA10_RS02690 (WP_252663676.1, 186 aa)
  (R)-4'-phosphopantetheine + ATP + H(+) = 3'-dephospho-CoA + diphosphate
- CoaE, Dephospho-CoA kinase (COG0237; EC 2.7.1.24): NEA10_RS07540 (WP_252664712.1, 203 aa)
  3'-dephospho-CoA + ATP = ADP + CoA + H(+)
Not found in this genome: GadA (COG0076), aPPS (COG1701), CoaA (COG1072), PanK (COG5146), PoK (COG1829), CAB4 (COG1019)

Pathway or system: Pantothenate/CoA biosynthesis.
